Organism: Zea mays
Source: MapMan bin assignment (MapMan store resource 537)

Genes assigned to this bin (3):
- LOC100192547 (gl1 protein)
- LOC100280351 (uncharacterized LOC100280351)
- LOC542154 (glossy 1)

MapMan bin: Cell wall organisation > cutin and suberin > cuticular lipid formation > alkane-forming pathway > CER1-CER3 alkane-forming complex > aldehyde-generating component CER3
Identifier: 21.9.1.7.1.2
Parent bin: Cell wall organisation > cutin and suberin > cuticular lipid formation > alkane-forming pathway > CER1-CER3 alkane-forming complex
